Thyroid hormone biosynthesis in Bos grunniens

Class: Hormone biosynthesis. Proteins placed by automatic annotation (unreviewed entries).

Member: NAD(P)H oxidase (H2O2-forming) (EC 1.6.3.1). Genes: DUOX1 (A0A8B9Y5Q6)
  NADPH + O2 + H(+) = H2O2 + NADP(+) [RHEA:11260]
  NADH + O2 + H(+) = H2O2 + NAD(+) [RHEA:11264]
Member: NAD(P)H oxidase (H2O2-forming) (EC 1.6.3.1). Genes: DUOX2 (A0A8C0AGT6)
  NADH + O2 + H(+) = H2O2 + NAD(+) [RHEA:11264]
  NADPH + O2 + H(+) = H2O2 + NADP(+) [RHEA:11260]
Member: iodide peroxidase (EC 1.11.1.8). Genes: TPO (A0A8B9XWZ4)
  [thyroglobulin]-3-iodo-L-tyrosine + iodide + H2O2 + H(+) = [thyroglobulin]-3,5-diiodo-L-tyrosine + 2 H2O [RHEA:48960]
  2 iodide + H2O2 + 2 H(+) = diiodine + 2 H2O [RHEA:23336]
  [thyroglobulin]-3-iodo-L-tyrosine + [thyroglobulin]-3,5-diiodo-L-tyrosine + H2O2 = [thyroglobulin]-3,3',5-triiodo-L-thyronine + [thyroglobulin]-dehydroalanine + 2 H2O [RHEA:48968]
  2 [thyroglobulin]-3,5-diiodo-L-tyrosine + H2O2 = [thyroglobulin]-L-thyroxine + [thyroglobulin]-dehydroalanine + 2 H2O [RHEA:48964]
  [thyroglobulin]-L-tyrosine + iodide + H2O2 + H(+) = [thyroglobulin]-3-iodo-L-tyrosine + 2 H2O [RHEA:48956]
Member: iodide peroxidase (EC 1.11.1.8). Genes: TPO (A0A8B9XZR1)
  [thyroglobulin]-3-iodo-L-tyrosine + [thyroglobulin]-3,5-diiodo-L-tyrosine + H2O2 = [thyroglobulin]-3,3',5-triiodo-L-thyronine + [thyroglobulin]-dehydroalanine + 2 H2O [RHEA:48968]
  2 iodide + H2O2 + 2 H(+) = diiodine + 2 H2O [RHEA:23336]
  [thyroglobulin]-L-tyrosine + iodide + H2O2 + H(+) = [thyroglobulin]-3-iodo-L-tyrosine + 2 H2O [RHEA:48956]
  [thyroglobulin]-3-iodo-L-tyrosine + iodide + H2O2 + H(+) = [thyroglobulin]-3,5-diiodo-L-tyrosine + 2 H2O [RHEA:48960]
  2 [thyroglobulin]-3,5-diiodo-L-tyrosine + H2O2 = [thyroglobulin]-L-thyroxine + [thyroglobulin]-dehydroalanine + 2 H2O [RHEA:48964]
Member: iodide peroxidase (EC 1.11.1.8). Genes: TPO (A0A8B9XXL9)
  [thyroglobulin]-3-iodo-L-tyrosine + [thyroglobulin]-3,5-diiodo-L-tyrosine + H2O2 = [thyroglobulin]-3,3',5-triiodo-L-thyronine + [thyroglobulin]-dehydroalanine + 2 H2O [RHEA:48968]
  2 iodide + H2O2 + 2 H(+) = diiodine + 2 H2O [RHEA:23336]
  2 [thyroglobulin]-3,5-diiodo-L-tyrosine + H2O2 = [thyroglobulin]-L-thyroxine + [thyroglobulin]-dehydroalanine + 2 H2O [RHEA:48964]
  [thyroglobulin]-L-tyrosine + iodide + H2O2 + H(+) = [thyroglobulin]-3-iodo-L-tyrosine + 2 H2O [RHEA:48956]
  [thyroglobulin]-3-iodo-L-tyrosine + iodide + H2O2 + H(+) = [thyroglobulin]-3,5-diiodo-L-tyrosine + 2 H2O [RHEA:48960]
Member: iodide peroxidase (EC 1.11.1.8). Genes: TPO (A0A8B9Y5W0)
  [thyroglobulin]-3-iodo-L-tyrosine + [thyroglobulin]-3,5-diiodo-L-tyrosine + H2O2 = [thyroglobulin]-3,3',5-triiodo-L-thyronine + [thyroglobulin]-dehydroalanine + 2 H2O [RHEA:48968]
  2 iodide + H2O2 + 2 H(+) = diiodine + 2 H2O [RHEA:23336]
  2 [thyroglobulin]-3,5-diiodo-L-tyrosine + H2O2 = [thyroglobulin]-L-thyroxine + [thyroglobulin]-dehydroalanine + 2 H2O [RHEA:48964]
  [thyroglobulin]-3-iodo-L-tyrosine + iodide + H2O2 + H(+) = [thyroglobulin]-3,5-diiodo-L-tyrosine + 2 H2O [RHEA:48960]
  [thyroglobulin]-L-tyrosine + iodide + H2O2 + H(+) = [thyroglobulin]-3-iodo-L-tyrosine + 2 H2O [RHEA:48956]
